AGORA2 Ruminococcus bicirculans 80 3: genome-scale metabolic model of Ruminococcus bicirculans 80 3 (version 2.01)
AGORA2 reconstructs the metabolism of human-associated microbes: drafts from KBase/ModelSEED refined with the DEMETER pipeline (Heinken et al. 2023, PMID 36658342).

The model has 973 reactions, 919 metabolites and 528 genes. Metabolites by compartment: cytosol 804, extracellular space 115.

Subsystems (reactions, genes):
- Glycerophospholipid metabolism: 174, 17
- Exchange/demand reaction: 127, 114
- Transport, extracellular: 119, 53
- Fatty acid synthesis: 101, 8
- Cell wall biosynthesis: 44, 18
- Nucleotide interconversion: 35, 25
- Valine, leucine, and isoleucine metabolism: 20, 10
- Glycolysis/gluconeogenesis: 19, 20
- Peptide metabolism: 18, 2
- Methionine and cysteine metabolism: 15, 9
- Glycine, serine, alanine, and threonine metabolism: 14, 12
- NAD metabolism: 14, 9
- Pyrimidine synthesis: 13, 18
- Pyruvate metabolism: 12, 13
- Arginine and proline metabolism: 12, 22
- Terpenoid backbone biosynthesis: 12, 9
- Pentose phosphate pathway: 12, 13
- Purine synthesis: 11, 10
- Phenylalanine metabolism: 11, 10
- Vitamin B12 metabolism: 10, 4
- Ubiquinone and other terpenoid-quinone biosynthesis: 10, 0
- Histidine metabolism: 10, 11
- Folate metabolism: 10, 5
- Starch and sucrose metabolism: 9, 8
- CoA synthesis: 8, 6
- Tryptophan metabolism: 8, 6
- Lysine metabolism: 7, 6
- Vitamin B6 metabolism: 7, 4
- Purine catabolism: 7, 4
- Aminosugar metabolism: 7, 9
- Plant polysaccharide degradation: 7, 4
- Fructose and mannose metabolism: 7, 7
- Citric acid cycle: 6, 5
- Alanine and aspartate metabolism: 6, 8
- Glutamate metabolism: 5, 8
- Urea cycle: 5, 4
- Thiamine metabolism: 5, 8
- Pyrimidine catabolism: 5, 4
- Galactose metabolism: 5, 11
- Heme synthesis: 4, 4
- Propanoate metabolism: 3, 5
- Fatty acid oxidation: 3, 4
- Cholesterol metabolism: 3, 2
- Vitamin B2 metabolism: 3, 2
- Nucleotide salvage pathway: 3, 2
- Glyoxylate and dicarboxylate metabolism: 3, 6
- Unassigned: 3, 3
- Tyrosine metabolism: 3, 2
- Pentose and glucuronate interconversions: 3, 3
- Reactions with no subsystem: 2, 16
- Biotin metabolism: 2, 3
- tRNA Charging: 2, 2
- Sulfur metabolism: 2, 1
- Glutathione metabolism: 1, 2
- Benzoate degradation: 1, 1
- Miscellaneous: 1, 0
- Nitrogen metabolism: 1, 1
- Oxidative phosphorylation: 1, 1
- Nucleotide sugar metabolism: 1, 1
- ROS detoxification: 1, 3

Biomass reaction biomass205: 0.0079397 10-Formyltetrahydrofolate + 0.0079397 2-Demethylmenaquinone 8 + 0.0079397 5-Methyltetrahydrofolate + 0.0079397 acyl carrier protein + 0.0018061 Peptidoglycan polymer (n subunits) + 0.0079397 Adenosylcobalamin + 0.0018061 Anteisoheptadecanoyllipoteichoic acid (n=24), linked, unsubstituted + 0.0018061 Anteisoheptadecanoyllipoteichoic acid (n=24), linked, N-acetyl-D-glucosamine + 0.0018061 Anteisoheptadecanoyllipoteichoic acid (n=24), linked, D-alanine substituted + 0.0018061 Anteisoheptadecanoyllipoteichoic acid (n=24), linked, glucose substituted + 0.26756 L-alanine + 0.0079397 S-Adenosyl-L-methionine + 0.1934 L-arginine + 0.14833 L-asparagine + 0.14833 L-aspartate + 41.2914 ATP + 0.0079397 calcium(2+) + 0.0079397 Chloride + 0.0085871 cardiolipin (tetraoctadecanoyl, n-C18:0) + 0.0085871 cardiolipin (14-methyl-hexadecanoyl, anteiso-C17) + 0.0085871 cardiolipin (15-methyl-hexadecanoyl, iso-C17) + 0.0079397 Coenzyme A + 0.0079397 Co2+ + 0.026124 CTP + 0.0079397 Cu2+ + 0.056954 L-cysteine + 0.013437 dATP + 0.013437 dCTP + 0.013437 dGTP + DNA replication + 0.013437 dTTP + 0.0079397 Flavin adenine dinucleotide oxidized + 0.0079397 Fe2+ + 0.0079397 Fe3+ + 0.26101 L-glutamine + 0.26101 L-glutamate + 0.40933 Glycine + 0.0018061 glycerol teichoic acid (n=45), linked, unsubstituted + 0.0018061 glycerol teichoic acid (n=45), linked, D-ala substituted + 0.0018061 glycerol teichoic acid (n=45), linked, glucose substituted + 0.0079397 Reduced glutathione + 0.042403 GTP + 37.16 Water + 0.081948 L-histidine + 0.0018061 Isoheptadecanoyllipoteichoic acid (n=24), linked, unsubstituted + 0.0018061 Isoheptadecanoyllipoteichoic acid (n=24), linked, N-acetyl-D-glucosamine + 0.0018061 Isoheptadecanoyllipoteichoic acid (n=24), linked, D-alanine substituted + 0.0018061 Isoheptadecanoyllipoteichoic acid (n=24), linked, glucose substituted + 0.27043 L-isoleucine + 0.0079397 potassium + 0.34746 L-leucine + 0.3237 L-lysine + 0.1135 L-methionine + 0.0079397 magnesium + 0.0079397 Mn2+ + 0.0079397 Menaquinone 8 + 0.0079397 Nicotinamide adenine dinucleotide + 0.0079397 Nicotinamide adenine dinucleotide phosphate + 0.0085871 phosphatidylethanolamine (dioctadecanoyl, n-C18:0) + 0.0085871 Phosphatidylethanolamine (14-methyl-hexadecanoyl, anteiso-C17) + 0.0085871 Phosphatidylethanolamine (15-methyl-hexadecanoyl, iso-C17) + 0.0085871 Phosphatidylglycerol (dioctadecanoyl, n-C18:0) + 0.0085871 Phosphatidylglycerol (14-methyl-hexadecanoyl, anteiso-C17) + 0.0085871 Phosphatidylglycerol (15-methyl-hexadecanoyl, iso-C17) + 0.17619 L-phenylalanine + 0.0079397 Protoheme + 0.16103 L-proline + Protein biosynthesis + 0.0079397 Putrescine + 0.0079397 Pyridoxal 5-phosphate + 0.0079397 Ubiquinone-8 + 0.0079397 Riboflavin + RNA transcription + 0.21675 L-serine + 0.0079397 Siroheme + 0.0079397 sulfate + 0.0079397 Spermidine + 0.0018061 Stearoyllipoteichoic acid (n=24), linked, unsubstituted + 0.0018061 Stearoyllipoteichoic acid (n=24), linked, N-acetyl-D-glucosamine + 0.0018061 Stearoyllipoteichoic acid (n=24), linked, D-alanine substituted + 0.0018061 Stearoyllipoteichoic acid (n=24), linked, glucose substituted + 0.0018061 minor teichoic acid (acetylgalactosamine glucose phosphate, n=30) + 0.0079397 5,6,7,8-Tetrahydrofolate + 0.0079397 Thiamine diphosphate + 0.18684 L-threonine + 0.054496 L-tryptophan + 0.11104 L-tyrosine + 0.0018061 Undecaprenyl diphosphate + 0.001806 UDP-D-glucuronate + 0.028225 UTP + 0.30772 L-valine + 0.0079397 Zinc => 0.0072242 Peptidoglycan polymer (n-1 subunits) + 41.257 ADP + 0.0079397 apoprotein + Produced biomass + 0.0079397 Cobinamide + 0.0079397 5,6-Dimethylbenzimidazole + 41.257 proton + 41.2491 hydrogenphosphate + 0.18489 Diphosphate